Transferases: transferring one-carbon groups (EC 2.1) in the metabolic network rhea_SYNE7 of Synechococcus elongatus (strain ATCC 33912 / PCC 7942 / FACHB-805) (Anacystis nidulans R2)

- ornithine carbamoyltransferase: carbamoyl phosphate + L-ornithine <=> H(+) + L-citrulline + phosphate [generic compartment 1]. Genes: Synpcc7942_2514. EC 2.1.3.3
- demethylphylloquinol methyltransferase: S-adenosyl-L-homocysteine + phylloquinol + H(+) <=> demethylphylloquinol + S-adenosyl-L-methionine [generic compartment 1]. Genes: Synpcc7942_1099. EC 2.1.1.329
- methylenetetrahydrofolate--tRNA-(uracil(54)-C(5))-methyltransferase [NAD(P)H-oxidizing]: 5-methyluridine(54) in tRNA + (6S)-5,6,7,8-tetrahydrofolate + NAD(+) <=> uridine(54) in tRNA + NADH + (6R)-5,10-methylene-5,6,7,8-tetrahydrofolate [generic compartment 1]. Genes: Synpcc7942_1315. EC 2.1.1.74
- aminomethyltransferase: N(6)-[(R)-dihydrolipoyl]-L-lysyl-[protein] + (6R)-5,10-methylene-5,6,7,8-tetrahydrofolate + NH4(+) <=> N(6)-[(R)-S(8)-aminomethyldihydrolipoyl]-L-lysyl-[protein] + (6S)-5,6,7,8-tetrahydrofolate [generic compartment 1]. Genes: Synpcc7942_2308. EC 2.1.2.10
- 16S rRNA (adenine(1518)-N(6)/adenine(1519)-N(6))-dimethyltransferase: adenosine(1518)/adenosine(1519) in 16S rRNA + 4 S-adenosyl-L-methionine <=> N(6)-dimethyladenosine(1518)/N(6)-dimethyladenosine(1519) in 16S rRNA + 4 S-adenosyl-L-homocysteine [generic compartment 1]. Genes: Synpcc7942_0311. EC 2.1.1.182
- methionyl-tRNA formyltransferase: N-formyl-L-methionyl-tRNA(fMet) + (6S)-5,6,7,8-tetrahydrofolate <=> L-methionyl-tRNA(fMet) + (6R)-10-formyltetrahydrofolate [generic compartment 1]. Genes: Synpcc7942_2110. EC 2.1.2.9
- tRNA (guanine(37)-N(1))-methyltransferase: guanosine(37) in tRNA + S-adenosyl-L-methionine <=> N(1)-methylguanosine(37) in tRNA + S-adenosyl-L-homocysteine [generic compartment 1]. Genes: Synpcc7942_2235. EC 2.1.1.228
- tRNA (guanine(46)-N(7))-methyltransferase: N(7)-methylguanosine(46) in tRNA + S-adenosyl-L-homocysteine <=> guanosine(46) in tRNA + S-adenosyl-L-methionine [generic compartment 1]. Genes: Synpcc7942_0358. EC 2.1.1.33
- 23S rRNA (adenine(2503)-C(2))-methyltransferase: 2 oxidized [2Fe-2S]-[ferredoxin] + 2-methyladenosine(2503) in 23S rRNA + S-adenosyl-L-homocysteine + 5'-deoxyadenosine + L-methionine <=> 2 reduced [2Fe-2S]-[ferredoxin] + adenosine(2503) in 23S rRNA + 2 S-adenosyl-L-methionine [generic compartment 1]. Genes: Synpcc7942_1758. EC 2.1.1.192
- 16S rRNA (cytosine(1402)-N(4))-methyltransferase: cytidine(1402) in 16S rRNA + S-adenosyl-L-methionine <=> N(4)-methylcytidine(1402) in 16S rRNA + S-adenosyl-L-homocysteine [generic compartment 1]. Genes: Synpcc7942_0975. EC 2.1.1.199
- 23S rRNA (adenine(2503)-C(2))-methyltransferase: 2 oxidized [2Fe-2S]-[ferredoxin] + 2-methyladenosine(37) in tRNA + S-adenosyl-L-homocysteine + 5'-deoxyadenosine + L-methionine <=> 2 reduced [2Fe-2S]-[ferredoxin] + adenosine(37) in tRNA + 2 S-adenosyl-L-methionine [generic compartment 1]. Genes: Synpcc7942_1758. EC 2.1.1.192
- acetyl-CoA carboxytransferase: N(6)-biotinyl-L-lysyl-[protein] + malonyl-CoA <=> N(6)-carboxybiotinyl-L-lysyl-[protein] + acetyl-CoA [generic compartment 1]. Genes: Synpcc7942_1595 or Synpcc7942_1956. EC 2.1.3.15
- methylenetetrahydrofolate--tRNA-(uracil(54)-C(5))-methyltransferase [NAD(P)H-oxidizing]: 5-methyluridine(54) in tRNA + (6S)-5,6,7,8-tetrahydrofolate + NADP(+) <=> uridine(54) in tRNA + (6R)-5,10-methylene-5,6,7,8-tetrahydrofolate + NADPH [generic compartment 1]. Genes: Synpcc7942_1315. EC 2.1.1.74
- glycine hydroxymethyltransferase: (6S)-5,6,7,8-tetrahydrofolate + L-serine <=> (6R)-5,10-methylene-5,6,7,8-tetrahydrofolate + glycine + H2O [generic compartment 1]. Genes: Synpcc7942_0282. EC 2.1.2.1
- 3-methyl-2-oxobutanoate hydroxymethyltransferase: (6S)-5,6,7,8-tetrahydrofolate + 2-dehydropantoate <=> (6R)-5,10-methylene-5,6,7,8-tetrahydrofolate + 3-methyl-2-oxobutanoate + H2O [generic compartment 1]. Genes: Synpcc7942_2381. EC 2.1.2.11
- phosphoribosylaminoimidazolecarboxamide formyltransferase: 5-amino-1-(5-phospho-beta-D-ribosyl)imidazole-4-carboxamide + (6R)-10-formyltetrahydrofolate <=> (6S)-5,6,7,8-tetrahydrofolate + 5-formamido-1-(5-phospho-D-ribosyl)imidazole-4-carboxamide [generic compartment 1]. Genes: Synpcc7942_0396. EC 2.1.2.3
- cobalt-precorrin-5B (C(1))-methyltransferase: S-adenosyl-L-homocysteine + Cobalt-precorrin 6 <=> S-adenosyl-L-methionine + Co-precorrin-5B [generic compartment 1]. Genes: Synpcc7942_0190. EC 2.1.1.195
- uroporphyrinogen-III C-methyltransferase: 2 S-adenosyl-L-homocysteine + precorrin-2 + H(+) <=> 2 S-adenosyl-L-methionine + uroporphyrinogen III [generic compartment 1]. Genes: Synpcc7942_0271. EC 2.1.1.107
- aspartate carbamoyltransferase: L-aspartate + carbamoyl phosphate <=> N-carbamoyl-L-aspartate + H(+) + phosphate [generic compartment 1]. Genes: Synpcc7942_0670. EC 2.1.3.2
